Fatty Acid Metabolism in Amphibacillus jilinensis Y1
Subsystem of EMBL GEMs Amphibacillus jilinensis Y1, a genome-scale metabolic model of Amphibacillus jilinensis Y1. It holds 6 reactions.
The model file names no subsystems; reactions are grouped by the subsystem or pathway that their identifiers have in BiGG, VMH, KEGG or MetaCyc, so a group may be only a fragment of its pathway.

reaction | equation | compartment | EC | gene rule | PMID
Palmitoyl CoA desaturase  n C160CoA   n C161CoA | H+ + NADPH + O2 + Palmitoyl-CoA (n-C16:0CoA) → 2 H2O + Hexadecenoyl-CoA (n-C16:1CoA) + NADP+ | cytosol | 1.14.19.1 | - | -
Stearoyl CoA desaturase  n C180CoA   n C181CoA | H+ + NADPH + O2 + Stearoyl-CoA (n-C18:0CoA) → 2 H2O + NADP+ + Octadecenoyl-CoA (n-C18:1CoA) | cytosol | 1.14.19.1 | - | -
FAO10 | ATP + 9 CoA + 7 FAD + 8 H2O + 8 NAD+ + Octadecenoate (n-C18:1) → 9 Acetyl-CoA + AMP + 7 FADH2 + 8 H+ + 8 NADH + Diphosphate | cytosol | - | - | -
Fatty acid oxidation (octadecanoate) | ATP + 9 CoA + 8 FAD + 8 H2O + 8 NAD+ + Octadecanoate (n-C18:0) → 9 Acetyl-CoA + AMP + 8 FADH2 + 8 H+ + 8 NADH + Diphosphate | cytosol | - | - | -
FAS200 | 3 H+ + Malonyl-CoA + 2 NADPH + Octadecanoate (n-C18:0) → CO2 + CoA + H2O + 2 NADP+ + Arachidic acid | cytosol | - | - | -
PLCD | H2O + Phosphatidyl 1D myo inositol → 1,2-Diacyl-sn-glycerol (dihexadecanoyl, n-C16:0) + H+ + 1D-myo-Inositol 1-phosphate | cytosol | - | - | -